Pathway: Glycerophospholipid metabolism - Plasmodium reichenowi
KEGG pathway prei00564
Organism: Plasmodium reichenowi (Eukaryotes > Protists > Alveolates > Apicomplexans)
Derived from the reference map by orthology, which does not show that the pathway is active here.
Class: Metabolism > Lipid metabolism

## Phosphatidylethanolamine (PE) biosynthesis, ethanolamine => PE (module M00092, complete in this genome)
1. Ethanolamine => Ethanolamine phosphate. ATP + Ethanolamine <=> ADP + Ethanolamine phosphate (R01468, EC 2.7.1.82). Catalysed by ethanolamine kinase: PRSY57_1123000.
2. Ethanolamine phosphate => CDP-ethanolamine. CTP + Ethanolamine phosphate <=> Diphosphate + CDP-ethanolamine (R02038, EC 2.7.7.14). Catalysed by ethanolamine-phosphate cytidylyltransferase: PRSY57_1346700.
3. CDP-ethanolamine => Phosphatidylethanolamine. CDP-ethanolamine + 1,2-Diacyl-sn-glycerol <=> CMP + Phosphatidylethanolamine (R02057, EC 2.7.8.1). Catalysed by ethanolaminephosphotransferase: PRSY57_0626700.

## Phosphatidylcholine (PC) biosynthesis, choline => PC (module M00090, partly present)
1. Choline => Choline phosphate. ATP + Choline <=> ADP + Choline phosphate (R01021, EC 2.7.1.32). Catalysed by choline kinase: PRSY57_1401100.
2. Choline phosphate => CDP-choline. CTP + Choline phosphate <=> Diphosphate + CDP-choline (R01890, EC 2.7.7.15). Catalysed by choline-phosphate cytidylyltransferase: PRSY57_1315600.
3. CDP-choline => Phosphatidylcholine. Reaction R01321. No gene is listed for this step.

## Phosphatidylethanolamine (PE) biosynthesis, PA => PS => PE (module M00093, partly present)
1. Phosphatidate => CDP-diacylglycerol. CTP + Phosphatidate <=> Diphosphate + CDP-diacylglycerol (R01799, EC 2.7.7.41). Catalysed by phosphatidate cytidylyltransferase: PRSY57_1409200.
2. CDP-diacylglycerol => Phosphatidylserine. Reaction R01800. No gene is listed for this step.
3. Phosphatidylserine => Phosphatidylethanolamine. Phosphatidylserine <=> Phosphatidylethanolamine + CO2 (R02055, EC 4.1.1.65). Catalysed by phosphatidylserine decarboxylase: PRSY57_0925900.

## Further reactions
Phosphatidate => 1,2-Diacyl-sn-glycerol. Phosphatidate + H2O <=> 1,2-Diacyl-sn-glycerol + Orthophosphate (R02239, EC 3.1.3.4). Catalysed by phosphatidate phosphatase LPIN: PRSY57_0302500.
1,2-Diacyl-sn-glycerol => Phosphatidate. ATP + 1,2-Diacyl-sn-glycerol <=> ADP + Phosphatidate (R02240, EC 2.7.1.107). Catalysed by diacylglycerol kinase (ATP): PRSY57_0928500, PRSY57_1470600.
Phosphatidylcholine => 1-Acyl-sn-glycero-3-phosphocholine. Phosphatidylcholine + Sterol <=> 1-Acyl-sn-glycero-3-phosphocholine + Steryl ester (R02114, EC 2.3.1.43). Catalysed by lecithin-cholesterol acyltransferase: PRSY57_0627700.
sn-Glycerol 3-phosphate <=> Glycerone phosphate. sn-Glycerol 3-phosphate + NAD+ <=> Glycerone phosphate + NADH + H+ (R00842, EC 1.1.1.8). Catalysed by glycerol-3-phosphate dehydrogenase (NAD+): PRSY57_1113300, PRSY57_1215500.
sn-Glycerol 3-phosphate <=> Glycerone phosphate. sn-Glycerol 3-phosphate + FAD <=> Glycerone phosphate + FADH2 (R00848, EC 1.1.5.3). Catalysed by glycerol-3-phosphate dehydrogenase: PRSY57_0305700.
sn-Glycerol 3-phosphate => 1-Acyl-sn-glycerol 3-phosphate. sn-Glycerol 3-phosphate + Acyl-CoA <=> 1-Acyl-sn-glycerol 3-phosphate + CoA (R00851, EC 2.3.1.15). Catalysed by glycerol-3-phosphate O-acyltransferase: PRSY57_1317200; glycerol-3-phosphate O-acyltransferase / dihydroxyacetone phosphate acyltransferase: PRSY57_1211800.
Ethanolamine phosphate => N-Methylethanolamine phosphate. S-Adenosyl-L-methionine + Ethanolamine phosphate <=> S-Adenosyl-L-homocysteine + N-Methylethanolamine phosphate (R02037, EC 2.1.1.103). Catalysed by phosphoethanolamine N-methyltransferase: PRSY57_1342000.
N-Methylethanolamine phosphate => Phosphodimethylethanolamine. S-Adenosyl-L-methionine + N-Methylethanolamine phosphate <=> S-Adenosyl-L-homocysteine + Phosphodimethylethanolamine (R06868, EC 2.1.1.103). Catalysed by phosphoethanolamine N-methyltransferase: PRSY57_1342000.
Phosphodimethylethanolamine => Choline phosphate. S-Adenosyl-L-methionine + Phosphodimethylethanolamine <=> S-Adenosyl-L-homocysteine + Choline phosphate (R06869, EC 2.1.1.103). Catalysed by phosphoethanolamine N-methyltransferase: PRSY57_1342000.
CDP-diacylglycerol => Phosphatidylglycerophosphate. CDP-diacylglycerol + sn-Glycerol 3-phosphate <=> CMP + Phosphatidylglycerophosphate (R01801, EC 2.7.8.5). Catalysed by CDP-diacylglycerol---glycerol-3-phosphate 3-phosphatidyltransferase: PRSY57_0819500.
Phosphatidylglycerol => Cardiolipin. 2 Phosphatidylglycerol <=> Cardiolipin + Glycerol (R07390, EC 2.7.8.-). Catalysed by cardiolipin synthase A/B: PRSY57_0608100.
CDP-diacylglycerol => 1-Phosphatidyl-D-myo-inositol. CDP-diacylglycerol + myo-Inositol <=> CMP + 1-Phosphatidyl-D-myo-inositol (R01802, EC 2.7.8.11). Catalysed by CDP-diacylglycerol--inositol 3-phosphatidyltransferase: PRSY57_1314600.

## Modules complete in this genome
Phosphatidylethanolamine (PE) biosynthesis, ethanolamine => PE (M00092)
